Organism: Leadbettera azotonutricia ZAS-9. Proteins placed by automatic annotation (unreviewed entries).

Member: starch synthase (EC 2.4.1.21). Genes: glgA (TREAZ_3586, F5Y6X3)
  [(1->4)-alpha-D-glucosyl](n) + ADP-alpha-D-glucose = [(1->4)-alpha-D-glucosyl](n+1) + ADP + H(+) [RHEA:18189]

Pathway: glycogen biosynthesis (glycan biosynthesis) in Leadbettera azotonutricia ZAS-9.
